EMBL GEMs Pseudaminobacter salicylatoxidans KCT001: Murein Recycling
Organism: Pseudaminobacter salicylatoxidans KCT001
29 reactions and 20 genes.
The model file names no subsystems; reactions are grouped by the subsystem or pathway that their identifiers have in BiGG, VMH, KEGG or MetaCyc, so a group may be only a fragment of its pathway.

reaction | equation | compartment | EC | gene rule | PMID
MDDEP3pp: Murein D,D-endopeptidase (murein5px4p) (periplasm) | H2O + Two disacharide linked murein units, pentapeptide crosslinked tetrapeptide (A2pm->D-ala) (middle of chain) → Two linked disacharide pentapeptide and tetrapeptide murein units (uncrosslinked, middle of chain) | periplasm | - | WP_019171956.1 | -
MDDEP4pp: Murein D,D-endopeptidase (murein4px4px4p) (periplasm) | H2O + Three disacharide linked murein units (tetrapeptide crosslinked tetrapeptide (A2pm->D-ala) & tetrapeptide corsslinked tetrapeptide (A2pm->D-ala)) (middle of chain) → Three disacharide linked murein units (tetrapeptide crosslinked tetrapeptide (A2pm->D-ala), one uncrosslinked tetrapaptide) (middle of chain) | periplasm | - | WP_019171956.1 | -
MLTGY4pp: Murein lytic transglycosylase (murein4px4p4p) (periplasm) | Three disacharide linked murein units (tetrapeptide crosslinked tetrapeptide (A2pm->D-ala), one uncrosslinked tetrapaptide) (middle of chain) → N-Acetyl-D-glucosamine(anhydrous)N-Acetylmuramyl-tetrapeptide + Two disacharide linked murein units, tetrapeptide corsslinked tetrapeptide (A2pm->D-ala) (middle of chain) | periplasm | - | WP_019170898.1 or WP_019171011.1 or WP_083867612.1 | -
AGM4PApp: N-Acetyl-D-glucosamine(anhydrous)N-Acetylmuramyl-tetrapeptide amidase (periplasm) | N-Acetyl-D-glucosamine(anhydrous)N-Acetylmuramyl-tetrapeptide + H2O → L-alanine-D-glutamate-meso-2,6-diaminoheptanedioate-D-alanine + N-Acetyl-D-glucosamine(anhydrous)N-Acetylmuramic acid | periplasm | - | WP_086002562.1 | -
4PEPTabcpp: Tetrapeptide (LalaDgluMdapDala) transport via ABC system (periplasm) | ATP [cytosol] + H2O [cytosol] + L-alanine-D-glutamate-meso-2,6-diaminoheptanedioate-D-alanine [periplasm] → L-alanine-D-glutamate-meso-2,6-diaminoheptanedioate-D-alanine [cytosol] + ADP [cytosol] + H+ [cytosol] + Phosphate [cytosol] | several | - | WP_019169778.1 and WP_019169779.1 and WP_019173274.1 and WP_019173275.1 and WP_026059935.1 | -
4PCP: Tetrapeptide L,D-carboxypeptidase | L-alanine-D-glutamate-meso-2,6-diaminoheptanedioate-D-alanine + H2O → L-alanine-D-glutamate-meso-2,6-diaminoheptanedioate + D-Alanine | cytosol | - | - | -
LADGMDH: L-alanyl-gamma-D-glutamyl-meso-diaminopimelate hydrolase | L-alanine-D-glutamate-meso-2,6-diaminoheptanedioate + H2O → Meso-2,6-Diaminoheptanedioate + L-alanine-D-glutamate | cytosol | - | - | -
ALAGLUE: L-alanyl-gamma-glutamate epimerase | L-alanine-D-glutamate ⇌ L-alanine-L-glutamate | cytosol | 5.1.1.20 | WP_019173142.1 | -
LALGP: L-alanyl-gamma-L-glutamate peptidase | L-alanine-L-glutamate + H2O → L-Alanine + L-Glutamate | cytosol | 3.4.13.18 | - | -
AGM4Pt2pp: GlcNAc-anhMurNAc tetrapeptide transport in via proton symport (periplasm) | N-Acetyl-D-glucosamine(anhydrous)N-Acetylmuramyl-tetrapeptide [periplasm] + H+ [periplasm] → N-Acetyl-D-glucosamine(anhydrous)N-Acetylmuramyl-tetrapeptide [cytosol] + H+ [cytosol] | several | - | - | -
AGM4PA: N-Acetyl-D-glucosamine(anhydrous)N-Acetylmuramyl-tetrapeptide amidase | N-Acetyl-D-glucosamine(anhydrous)N-Acetylmuramyl-tetrapeptide + H2O → L-alanine-D-glutamate-meso-2,6-diaminoheptanedioate-D-alanine + N-Acetyl-D-glucosamine(anhydrous)N-Acetylmuramic acid | cytosol | - | WP_019171485.1 | -
AGMH: N-Acetyl-D-glucosamine(anhydrous)N-Acetylmuramyl beta -1,4-N-acetylglucosaminidase | N-Acetyl-D-glucosamine(anhydrous)N-Acetylmuramic acid + H2O → N-Acetyl-D-glucosamine + 1,6-anhydrous-N-Acetylmuramate | cytosol | - | WP_019170475.1 | -
ACGAMK: N-acetylglucosamine kinase | N-Acetyl-D-glucosamine + ATP → N-Acetyl-D-glucosamine 6-phosphate + ADP + H+ | cytosol | 2.7.1.59 | - | -
ANHMK: 1,6-anhydrous-N-Acetylmuramate kinase | 1,6-anhydrous-N-Acetylmuramate + ATP + H2O → N-acetylmuramate 6-phosphate + ADP + H+ | cytosol | - | WP_026060325.1 | -
AGM4PCP: N-Acetyl-D-glucosamine(anhydrous)N-Acetylmuramyl-tetrapeptide L,D-carboxypeptidase | N-Acetyl-D-glucosamine(anhydrous)N-Acetylmuramyl-tetrapeptide + H2O → D-Alanine + N-Acetyl-D-glucosamine(anhydrous)N-Acetylmuramyl-tripeptide | cytosol | - | - | -
AGM3PA: N-Acetyl-D-glucosamine(anhydrous)N-Acetylmuramyl-tripeptide amidase | N-Acetyl-D-glucosamine(anhydrous)N-Acetylmuramyl-tripeptide + H2O → L-alanine-D-glutamate-meso-2,6-diaminoheptanedioate + N-Acetyl-D-glucosamine(anhydrous)N-Acetylmuramic acid | cytosol | - | WP_019171485.1 | -
AGM3PH: N-Acetyl-D-glucosamine(anhydrous)N-Acetylmuramyl-tripeptide beta -1,4-N-acetylglucosaminidase | N-Acetyl-D-glucosamine(anhydrous)N-Acetylmuramyl-tripeptide + H2O → N-Acetyl-D-glucosamine + 1,6-anhydrous-N-Acetylmuramyl-tripeptide | cytosol | - | WP_019170475.1 | -
AM3PA: Anhydrous-N-Acetylmuramyl-tripeptide amidase | 1,6-anhydrous-N-Acetylmuramyl-tripeptide + H2O → L-alanine-D-glutamate-meso-2,6-diaminoheptanedioate + 1,6-anhydrous-N-Acetylmuramate | cytosol | - | WP_019171485.1 | -
AGM4PH: N-Acetyl-D-glucosamine(anhydrous)N-Acetylmuramyl-tetrapeptide beta -1,4-N-acetylglucosaminidase | N-Acetyl-D-glucosamine(anhydrous)N-Acetylmuramyl-tetrapeptide + H2O → N-Acetyl-D-glucosamine + 1,6-anhydrous-N-Acetylmuramyl-tetrapeptide | cytosol | - | WP_019170475.1 | -
AM4PA: Anhydrous-N-Acetylmuramyl-tetrapeptide amidase | 1,6-anhydrous-N-Acetylmuramyl-tetrapeptide + H2O → L-alanine-D-glutamate-meso-2,6-diaminoheptanedioate-D-alanine + 1,6-anhydrous-N-Acetylmuramate | cytosol | - | WP_019171485.1 | -
MDDEP1pp: Murein D,D-endopeptidase (murein4px4p) (periplasm) | H2O + Two disacharide linked murein units, tetrapeptide corsslinked tetrapeptide (A2pm->D-ala) (middle of chain) → Two linked disacharide tetrapeptide murein units (uncrosslinked, middle of chain) | periplasm | - | WP_019171956.1 | -
MLTGY1pp: Murein lytic transglycosylase (murein4p4p) (periplasm) | Two linked disacharide tetrapeptide murein units (uncrosslinked, middle of chain) → 2 N-Acetyl-D-glucosamine(anhydrous)N-Acetylmuramyl-tetrapeptide | periplasm | - | WP_019170898.1 or WP_019171011.1 or WP_083867612.1 | -
MLDEP1pp: Murein L,D-endopeptidase (murein3px3p) (periplasm) | H2O + Two disacharide linked murein units, tripeptide crosslinked tripeptide (A2pm->A2pm) (middle of chain) → Two linked disacharide tripeptide murein units (uncrosslinked, middle of chain) | periplasm | - | WP_019172040.1 or WP_019172804.1 or WP_019173115.1 or WP_019173612.1 or WP_019173613.1 or WP_040692328.1 | -
MLTGY3pp: Murein lytic transglycosylase (murein3p3p) (periplasm) | Two linked disacharide tripeptide murein units (uncrosslinked, middle of chain) → 2 N-Acetyl-D-glucosamine(anhydrous)N-Acetylmuramyl-tripeptide | periplasm | - | WP_019170898.1 or WP_019171011.1 or WP_083867612.1 | -
AGM3PApp: N-Acetyl-D-glucosamine(anhydrous)N-Acetylmuramyl-tripeptide amidase (periplasm) | N-Acetyl-D-glucosamine(anhydrous)N-Acetylmuramyl-tripeptide + H2O → L-alanine-D-glutamate-meso-2,6-diaminoheptanedioate + N-Acetyl-D-glucosamine(anhydrous)N-Acetylmuramic acid | periplasm | - | WP_086002562.1 | -
3PEPTabcpp: Tripeptide (LalaDgluMdap) transport via ABC system (periplasm) | ATP [cytosol] + H2O [cytosol] + L-alanine-D-glutamate-meso-2,6-diaminoheptanedioate [periplasm] → L-alanine-D-glutamate-meso-2,6-diaminoheptanedioate [cytosol] + ADP [cytosol] + H+ [cytosol] + Phosphate [cytosol] | several | - | WP_019169778.1 and WP_019169779.1 and WP_019173274.1 and WP_019173275.1 and WP_026059935.1 | -
AGM3Pt2pp: GlcNAc-anhMurNAc tripeptide transport in via proton symport (periplasm) | N-Acetyl-D-glucosamine(anhydrous)N-Acetylmuramyl-tripeptide [periplasm] + H+ [periplasm] → N-Acetyl-D-glucosamine(anhydrous)N-Acetylmuramyl-tripeptide [cytosol] + H+ [cytosol] | several | - | - | -
MLDEP2pp: Murein L,D-endopeptidase (murein5px3p) (periplasm) | H2O + Two disacharide linked murein units, pentapeptide corsslinked tripeptide (A2pm->A2pm) (middle of chain) → Two linked disacharide pentapeptide and tripeptide murein units (uncrosslinked, middle of chain) | periplasm | - | WP_019172040.1 or WP_019172804.1 or WP_019173115.1 or WP_019173612.1 or WP_019173613.1 or WP_040692328.1 | -
MLTGY2pp: Murein lytic transglycosylase (murein4p3p) (periplasm) | Two linked disacharide tetrapeptide and tripeptide murein units (uncrosslinked, middle of chain) → N-Acetyl-D-glucosamine(anhydrous)N-Acetylmuramyl-tripeptide + N-Acetyl-D-glucosamine(anhydrous)N-Acetylmuramyl-tetrapeptide | periplasm | - | WP_019170898.1 or WP_019171011.1 or WP_083867612.1 | -